Organism: Macrococcus brunensis. Proteins placed by automatic annotation (unreviewed entries).

Sub-pathway: nicotinate D-ribonucleotide from nicotinate
Step 1 of 1: nicotinate phosphoribosyltransferase (EC 6.3.4.21). Genes: ERX27_03895 (A0A4R6BEV8)
  5-phospho-alpha-D-ribose 1-diphosphate + nicotinate + ATP + H2O = nicotinate beta-D-ribonucleotide + ADP + phosphate + diphosphate [RHEA:36163]

Sub-pathway: deamido-NAD(+) from nicotinate D-ribonucleotide
Step 1 of 1: nicotinate-nucleotide adenylyltransferase (EC 2.7.7.18). Genes: nadD (ERX27_04510, A0A4V3BDG0)
  nicotinate beta-D-ribonucleotide + ATP + H(+) = deamido-NAD(+) + diphosphate [RHEA:22860]

Sub-pathway: NAD(+) from deamido-NAD(+) (ammonia route)
Step 1 of 1: NAD(+) synthase (EC 6.3.1.5). Genes: nadE (ERX27_03900, A0A4R6BET5)
  deamido-NAD(+) + NH4(+) + ATP = AMP + diphosphate + NAD(+) + H(+) [RHEA:21188]

Pathway: NAD(+) biosynthesis (cofactor biosynthesis) in Macrococcus brunensis.
